Gluconeogenesis in Sanguibacter antarcticus

Class: Carbohydrate biosynthesis. Proteins placed by automatic annotation (unreviewed entries).

Member: phosphoenolpyruvate carboxykinase (GTP) (EC 4.1.1.32). Genes: pckG (ATL42_2096, A0A2A9E6L1)
  oxaloacetate + GTP = phosphoenolpyruvate + GDP + CO2 [RHEA:10388]
Member: glucose-6-phosphate isomerase (EC 5.3.1.9). Genes: pgi (ATL42_2229, A0A2A9E657)
  alpha-D-glucose 6-phosphate = beta-D-fructose 6-phosphate [RHEA:11816]
Member: triose-phosphate isomerase (EC 5.3.1.1). Genes: tpiA (ATL42_1127, A0A2A9E340)
  D-glyceraldehyde 3-phosphate = dihydroxyacetone phosphate [RHEA:18585]
